Organism: Phytohabitans rumicis. Proteins placed by automatic annotation (unreviewed entries).

Other members. Genes: Prum_051410 (A0A6V8LAB9)

Pathway: GDP-alpha-D-mannose biosynthesis (nucleotide-sugar biosynthesis) in Phytohabitans rumicis.
